Biotin biosynthesis in Telmatocola sphagniphila SP2T

Genome GCF_018398935.1 (Planctomycetota); 6 of 8 orthologous groups present.

- UbiE, Ubiquinone/menaquinone biosynthesis C-methylase UbiE/MenG (COG2226): KIH39_RS02125 (WP_213497629.1, 236 aa), KIH39_RS03315 (WP_213497850.1, 256 aa), KIH39_RS06885 (WP_213498541.1, 278 aa), KIH39_RS09970 (WP_213499182.1, 340 aa), KIH39_RS10310 (WP_213499244.1, 235 aa), KIH39_RS11950 (WP_213499713.1, 239 aa), KIH39_RS14225 (WP_246539304.1, 262 aa), KIH39_RS14825 (WP_213494012.1, 269 aa), KIH39_RS15915 (WP_261353366.1, 510 aa), KIH39_RS22675 (WP_213495693.1, 254 aa)
- BioF, 7-keto-8-aminopelargonate synthetase (COG0156; EC 2.3.1.47): KIH39_RS01475 (WP_213497507.1, 374 aa), KIH39_RS12835 (WP_213500055.1, 415 aa), KIH39_RS25710 (WP_213496912.1, 396 aa)
  6-carboxyhexanoyl-[ACP] + L-alanine + H(+) = (8S)-8-amino-7-oxononanoate + holo-[ACP] + CO2
- BioA, Adenosylmethionine-8-amino-7-oxononanoate aminotransferase (COG0161; EC 2.6.1.62): KIH39_RS01470 (WP_213497506.1, 639 aa)
  (8S)-8-amino-7-oxononanoate + S-adenosyl-L-methionine = S-adenosyl-4-methylsulfanyl-2-oxobutanoate + (7R,8S)-7,8-diammoniononanoate
- BioD, Dethiobiotin synthetase (COG0132; EC 6.3.3.3): KIH39_RS01470 (WP_213497506.1, 639 aa)
  (7R,8S)-7,8-diammoniononanoate + CO2 + ATP = (4R,5S)-dethiobiotin + ADP + phosphate + 3 H(+)
- BioB, Biotin synthase (COG0502; EC 2.8.1.6): KIH39_RS01480 (WP_213497508.1, 314 aa)
  (4R,5S)-dethiobiotin + (sulfur carrier)-SH + 2 reduced [2Fe-2S]-[ferredoxin] + 2 S-adenosyl-L-methionine = (sulfur carrier)-H + biotin + 2 5'-deoxyadenosine + 2 L-methionine + 2 oxidized [2Fe-2S]-[ferredoxin]
- BirA2, Biotin-protein ligase (COG0340; EC 6.3.4.15): KIH39_RS18875 (WP_213494782.1, 254 aa)
  biotin + L-lysyl-[protein] + ATP = N(6)-biotinyl-L-lysyl-[protein] + AMP + diphosphate + H(+)
Not found in this genome: CypX (COG2124), BioW (COG1424)
